Methionine biosynthesis in Koleobacter methoxysyntrophicus NRmbB1

Genome GCF_017301615.1 (Clostridia); 5 of 10 orthologous groups present.

- ThrA, Homoserine dehydrogenase (COG0460; EC 1.1.1.3): H0A61_RS10720 (WP_206707103.1, 424 aa)
- MetC, Cystathionine gamma-synthase (COG0626; EC 2.5.1.48): H0A61_RS10035 (WP_206706975.1, 395 aa)
- MetH1, Methionine synthase I (cobalamin-dependent), methyltransferase domain (COG0646; EC 2.1.1.13): H0A61_RS04195 (WP_206708724.1, 806 aa)
- MetH2, Methionine synthase I, cobalamin-binding domain (COG1410; EC 2.1.1.13): H0A61_RS04120 (WP_206708709.1, 281 aa), H0A61_RS04190 (WP_206708723.1, 220 aa), H0A61_RS04195 (WP_206708724.1, 806 aa)
- MetK, S-adenosylmethionine synthetase (COG0192; EC 2.5.1.6): H0A61_RS08920 (WP_206706771.1, 397 aa)
Not found in this genome: MetA (COG1897), MET2 (COG2021), MET17 (COG2873), MetE (COG0620), MetK2 (COG1812)
